L-asparagine biosynthesis in Panthera tigris altaica

Class: Amino-acid biosynthesis. Proteins placed by automatic annotation (unreviewed entries).

Sub-pathway: L-asparagine from L-aspartate (L-Gln route)
Step 1 of 1: asparagine synthase (glutamine-hydrolyzing) (EC 6.3.5.4). Genes: ENSPTIG00000010610.1 (A0A8C9JSY8)
  L-aspartate + L-glutamine + ATP + H2O = L-asparagine + L-glutamate + AMP + diphosphate + H(+) [RHEA:12228]
